Organism: Homo sapiens

Predicted complexes listed under this subunit:
- [this subunit], TSPAN31, BCL2L13, MFSD1 [hu.MAP3]
- [this subunit], TSPAN31, BCL2L13, MFSD1, ZDHHC7 [hu.MAP3]

Subunit: ATP1B2